Cell cycle organisation > DNA replication > elongation > single-stranded-DNA binding RPA complex > component RPA3
Hordeum vulgare, MapMan bin assignment (PLAZA 5.0)

Identifier: 13.2.3.5.3
Parent bin: Cell cycle organisation > DNA replication > elongation > single-stranded-DNA binding RPA complex

Genes assigned to this bin (2):
- Horvu_MOREX_3H01G228200
- Horvu_MOREX_3H01G240600
